# Predicted complex PFN3-TCHHL1
Organism: Homo sapiens
Complex Portal accession: CPX-20684

Components:
- PFN3 (Profilin-3, UniProt P60673)
- TCHHL1 (Trichohyalin-like protein 1, UniProt Q5QJ38)

hu.MAP: huMAP3_03412.1
Evidence: machine learning method evidence used in automatic assertion (ECO:0008004)